One subsystem of EMBL GEMs Treponema azotonutricium ZAS 9, a genome-scale metabolic model of Treponema azotonutricium ZAS 9: 4 reactions and 4 genes.
The model file names no subsystems; reactions are grouped by the subsystem or pathway that their identifiers have in BiGG, VMH, KEGG or MetaCyc, so a group may be only a fragment of its pathway.

1. D Fructose 1 phosphate D glyceraldehyde 3 phosphate lyase, EC 4.1.2.13
   D-Fructose 1-phosphate <-> Dihydroxyacetone phosphate + D-Glyceraldehyde  (cytosol)
   Genes: WP_015711708.1

2. Mannose 1 phosphate guanylyltransferase, EC 2.7.7.13
   GTP + H+ + D-Mannose 1-phosphate -> GDP-D-mannose + Diphosphate  (cytosol)
   Genes: WP_015711287.1

3. L-rhamnose transport via proton symport
   H+ [extracellular space] + L-Rhamnose [extracellular space] -> H+ [cytosol] + L-Rhamnose [cytosol]

4. D sorbitol dehydrogenase  D fructose producing, EC 1.1.1.15
   NAD+ + D-Sorbitol -> D-Fructose + H+ + NADH  (cytosol)
   Genes: WP_015712449.1 or WP_015712652.1

Subsystem: Fructose and mannose metabolism